# Oxidative phosphorylation - Silvanigrella aquatica
KEGG pathway saqi00190
Organism: Silvanigrella aquatica (Prokaryotes > Bacteria > Bdellovibrionota > Silvanigrella)
Projected from a reference pathway through KEGG orthologs, so not all of it need apply to this organism.
Class: Metabolism > Energy metabolism

[Reactions]
* Succinate + Quinone => Fumarate + Hydroquinone. Quinone + Succinate <=> Hydroquinone + Fumarate (R02164, EC 1.3.5.1). Catalysed by succinate dehydrogenase flavoprotein subunit: sdhA (AXG55_02675), sdhA (AXG55_12755); succinate dehydrogenase iron-sulfur subunit: AXG55_12750; succinate dehydrogenase cytochrome b subunit: AXG55_12760.
* Ubiquinone + NADH + H+ => Ubiquinol + NAD+. Ubiquinone + NADH + H+ + 4 H+ <=> Ubiquinol + NAD+ + 4 H+ (R11945, EC 7.1.1.2). Catalysed by NADH-quinone oxidoreductase subunit A: AXG55_13465; NADH-quinone oxidoreductase subunit B: AXG55_09645; NADH-quinone oxidoreductase subunit E: AXG55_10840; NADH-quinone oxidoreductase subunit F: AXG55_10835; NADH-quinone oxidoreductase subunit G: AXG55_10830; NADH-quinone oxidoreductase subunit H: AXG55_13460; NADH-quinone oxidoreductase subunit I: AXG55_10825; NADH-quinone oxidoreductase subunit J: AXG55_13455; NADH-quinone oxidoreductase subunit K: AXG55_13450; NADH-quinone oxidoreductase subunit L: AXG55_13445; NADH-quinone oxidoreductase subunit M: AXG55_13440; NADH-quinone oxidoreductase subunit N: AXG55_13435; NADH-quinone oxidoreductase subunit C/D: AXG55_10845.

[Other genes on the map]
* AXG55_06740: FAD-dependent oxidoreductase [K03885; EC 1.6.5.9]
* AXG55_14090: protoheme IX farnesyltransferase [K02257; EC 2.5.1.141]
* AXG55_14040: hypothetical protein [K02276; EC 7.1.1.9]
* AXG55_13100: cytochrome c oxidase subunit I [K02274; EC 7.1.1.9]
* AXG55_14045: cytochrome c oxidase subunit I [K02274; EC 7.1.1.9]
* AXG55_14050: cytochrome c oxidase subunit II [K02275; EC 7.1.1.9]
* AXG55_00685: hypothetical protein [K02259; EC 1.17.99.9]
* AXG55_02895: cytochrome ubiquinol oxidase subunit I [K00425; EC 7.1.1.7]
* AXG55_02900: cytochrome d ubiquinol oxidase subunit II [K00426; EC 7.1.1.7]
* AXG55_00275: F0F1 ATP synthase subunit alpha [K02111; EC 7.1.2.2, 7.2.2.1]
* AXG55_00285: F0F1 ATP synthase subunit beta [K02112; EC 7.1.2.2, 7.2.2.1]
* AXG55_00280: hypothetical protein [K02115]
* AXG55_00270: ATP synthase F1 subunit delta [K02113]
* AXG55_00290: ATP synthase F1 subunit epsilon [K02114]
* AXG55_14395: ATP synthase F0 subunit A [K02108]
* AXG55_14390: hypothetical protein [K02110]
* AXG55_13940: inorganic pyrophosphatase [K01507; EC 3.6.1.1]
* AXG55_00780: hypothetical protein [K00937; EC 2.7.4.1]

[Modules complete in this genome]
* NADH:quinone oxidoreductase, prokaryotes (M00144)
* Cytochrome c oxidase, prokaryotes (M00155)
